Organism: Microvirgula aerodenitrificans. Proteins placed by automatic annotation (unreviewed entries).

Sub-pathway: XMP from xanthine
Step 1 of 1: xanthine phosphoribosyltransferase (EC 2.4.2.22). Genes: xpt (DAI18_04755, A0A2S0P7Q8)
  XMP + diphosphate = xanthine + 5-phospho-alpha-D-ribose 1-diphosphate [RHEA:10800]

Pathway: XMP biosynthesis via salvage pathway (purine metabolism) in Microvirgula aerodenitrificans.
